A KEGG organism pathway
Organism: Dyadobacter chenhuakuii (Prokaryotes > Bacteria > Bacteroidota > Dyadobacter)
The steps and any description are KEGG's general ones. This genome's genes are matched to them by orthology.

Reaction sequence 1:
(1) Pyruvate => (R)-2-Methylmalate. Acetyl-CoA + Pyruvate + H2O <=> (R)-2-Methylmalate + CoA (R07399, EC 2.3.3.21). Catalysed by (R)-citramalate synthase: NFI80_19095.
(2) (R)-2-Methylmalate <=> 2-Methylmaleate. (R)-2-Methylmalate <=> 2-Methylmaleate + H2O (R03896, EC 4.2.1.35). Catalysed by 3-isopropylmalate/(R)-2-methylmalate dehydratase large subunit: leuC (NFI80_19085); 3-isopropylmalate/(R)-2-methylmalate dehydratase small subunit: leuD (NFI80_19090).
(3) 2-Methylmaleate <=> D-erythro-3-Methylmalate. 2-Methylmaleate + H2O <=> D-erythro-3-Methylmalate (R03898, EC 4.2.1.35). Catalysed by 3-isopropylmalate/(R)-2-methylmalate dehydratase large subunit: leuC; 3-isopropylmalate/(R)-2-methylmalate dehydratase small subunit: leuD.
(4) D-erythro-3-Methylmalate <=> 2-Oxobutanoate. 2-Oxobutanoate + CO2 + NADH + H+ <=> D-erythro-3-Methylmalate + NAD+ (R00994, EC 1.1.1.85). Catalysed by 3-isopropylmalate dehydrogenase: leuB (NFI80_19100).

Further reactions:
  Pyruvate => (S)-2-Acetolactate. (S)-2-Acetolactate + CO2 <=> 2 Pyruvate (R00226, EC 2.2.1.6). Catalysed by acetolactate synthase I/II/III large subunit: ilvB (NFI80_19050); acetolactate synthase I/III small subunit: ilvN (NFI80_19055).
  (S)-2-Acetolactate => (R)-Acetoin. (S)-2-Acetolactate <=> (R)-Acetoin + CO2 (R02948, EC 4.1.1.5). Catalysed by acetolactate decarboxylase: budA (NFI80_09150).
  Itaconate <=> Itaconyl-CoA. ATP + Itaconate + CoA <=> ADP + Orthophosphate + Itaconyl-CoA (R02404, EC 6.2.1.5). Catalysed by succinyl-CoA synthetase alpha subunit: sucD (NFI80_22910); succinyl-CoA synthetase beta subunit: sucC (NFI80_23775).

The pathway described above: C5-Branched dibasic acid metabolism - Dyadobacter chenhuakuii
KEGG pathway dyc00660
Class: Metabolism > Carbohydrate metabolism

Modules complete in this genome:
  Isoleucine biosynthesis, pyruvate => 2-oxobutanoate (M00535)
